One subsystem of AGORA2 Lactococcus garvieae TB25, a genome-scale metabolic model of Lactococcus garvieae TB25, version 2.01: 12 reactions and 14 genes.
Reactions are grouped by the subsystem they have in other AGORA2 strains.

reaction | equation | compartment | EC | gene rule | PMID
3-deoxy-D-arabino-heptulosonate 7-phosphate synthetase | D-Erythrose 4-phosphate + Water + Phosphoenolpyruvate => 2-Dehydro-3-deoxy-D-arabino-heptonate 7-phosphate + hydrogenphosphate | cytoplasm | 4.1.2.15 | unknown gene and KS7_RS0110095 and unknown gene | -
3-dehydroquinate synthase | 2-Dehydro-3-deoxy-D-arabino-heptonate 7-phosphate => 3-Dehydroquinate + hydrogenphosphate | cytoplasm | 4.2.3.4 | WP_019335706.1 or KS7_RS0105590 | -
3-dehydroquinate dehydratase, irreversible | 3-Dehydroquinate => 3-Dehydroshikimate + Water | cytoplasm | 4.2.1.10 | KS7_RS0105015 | -
shikimate dehydrogenase | 3-Dehydroshikimate + proton + Nicotinamide adenine dinucleotide phosphate - reduced <=> Nicotinamide adenine dinucleotide phosphate + Shikimate | cytoplasm | 1.1.1.25 | KS7_RS0105595 or WP_019335707.1 | -
shikimate kinase | ATP + Shikimate => ADP + proton + Shikimate 5-phosphate | cytoplasm | 2.7.1.71 | 1091040.5.1058_1.peg | -
3-phosphoshikimate 1-carboxyvinyltransferase | Phosphoenolpyruvate + Shikimate 5-phosphate <=> 5-O-(1-Carboxyvinyl)-3-phosphoshikimate + hydrogenphosphate | cytoplasm | 2.5.1.19 | 1091040.5.1059.peg | -
chorismate synthase | 5-O-(1-Carboxyvinyl)-3-phosphoshikimate => chorismate + hydrogenphosphate | cytoplasm | 4.2.3.5 | 1091040.5.1067_9.peg | -
chorismate mutase | chorismate => Prephenate | cytoplasm | 5.4.99.5 | 1091040.5.1175_10.peg | -
L-arogenate:2-oxoglutarate aminotransferase | L-Arogenate + Oxaloacetate <=> L-aspartate + Prephenate | cytoplasm | 2.6.1.57 | 1091040.5.1272_18.peg or 1091040.5.1845_21.peg or 1091040.5.863_21.peg | -
phenylacrylic acid decarboxylase | trans-4-coumarate + proton <=> 4-Vinylphenol + Carbon dioxide | cytoplasm | - | WP_019292501.1 | -
Phenylalanine Transaminase | 2-Oxoglutarate + L-phenylalanine <=> L-glutamate + keto-phenylpyruvate | cytoplasm | 2.6.1.1, 2.6.1.42, 2.6.1.5, 2.6.1.57, 2.6.1.58, 2.6.1.9 | 1091040.5.1272_18.peg or 1091040.5.1845_21.peg or 1091040.5.863_21.peg | -
Phenylpyruvate decarboxylase | proton + keto-phenylpyruvate => Carbon dioxide + phenylacetaldehyde | cytoplasm | - | WP_019292501.1 | -

Subsystem: Phenylalanine metabolism